A KEGG organism pathway
Organism: Siccibacter colletis (Prokaryotes > Bacteria > Enterobacteria > Siccibacter)
Projected from a reference pathway through KEGG orthologs, so not all of it need apply to this organism.

Reactions
- Trinitrotoluene => 4-Hydroxylamino-2,6-dinitrotoluene. Trinitrotoluene + 2 NADPH + 2 H+ <=> 4-Hydroxylamino-2,6-dinitrotoluene + 2 NADP+ + H2O (R08014, EC 1.-.-.-). Catalysed by nitroreductase: nfsA (KFZ77_06330); N-ethylmaleimide reductase: KFZ77_08370.
- Trinitrotoluene => 4-Hydroxylamino-2,6-dinitrotoluene. Trinitrotoluene + 2 NADH + 2 H+ <=> 4-Hydroxylamino-2,6-dinitrotoluene + 2 NAD+ + H2O (R08017, EC 1.-.-.-). Catalysed by nitroreductase: nfsA; N-ethylmaleimide reductase: KFZ77_08370.
- Trinitrotoluene => 2-Hydroxylamino-4,6-dinitrotoluene. Trinitrotoluene + 2 NADH + 2 H+ <=> 2-Hydroxylamino-4,6-dinitrotoluene + 2 NAD+ + H2O (R08042, EC 1.-.-.-). Catalysed by nitroreductase: nfsA; N-ethylmaleimide reductase: KFZ77_08370.

Name of this pathway: Nitrotoluene degradation - Siccibacter colletis
KEGG pathway scol00633
Class: Metabolism > Xenobiotics biodegradation and metabolism
